AGORA2 Bacillus flexus 27Col1 1E: Beta-alanine metabolism
Organism: Bacillus flexus 27Col1 1E
4 reactions and 11 genes.

1. Aminobutyraldehyde Dehydrogenase, EC 1.2.1.-, 1.2.1.19, 1.2.1.3
   4-Aminobutanal + Water + Nicotinamide adenine dinucleotide -> 4-Aminobutanoate + 2 proton + Nicotinamide adenine dinucleotide - reduced  (cytosol)
   Genes: (g.209156.CDS.4460 or g.209156.CDS.4217 or g.209156.CDS.4908 or g.209156.CDS.4637 or g.209156.CDS.252 or g.209156.CDS.2031) or g.209156.CDS.1749

2. 4-Aminobutyraldehyde:nad[c]+ oxidoreductase, EC 1.2.1.3
   4-Aminobutanal + Water + Nicotinamide adenine dinucleotide phosphate <-> 4-Aminobutanoate + 2 proton + Nicotinamide adenine dinucleotide phosphate - reduced  (cytosol)
   Genes: g.209156.CDS.4908 or g.209156.CDS.4637 or g.209156.CDS.4217 or g.209156.CDS.4460 or g.209156.CDS.252 or g.209156.CDS.2031

3. Aspartate 1-Decarboxylase, EC 4.1.1.11, 4.1.1.15
   L-aspartate + proton -> beta-alanine + Carbon dioxide  (cytosol)
   Genes: g.209156.CDS.161 or g.209156.CDS.3385 or (g.209156.CDS.626 or g.209156.CDS.5725)

4. Beta-Aminopropion Aldehyde:NAD+ Oxidoreductase
   beta-Aminopropion aldehyde + Water + Nicotinamide adenine dinucleotide -> beta-alanine + 2 proton + Nicotinamide adenine dinucleotide - reduced  (cytosol)
   Genes: g.209156.CDS.2031 or g.209156.CDS.252 or g.209156.CDS.4637 or g.209156.CDS.4908 or g.209156.CDS.4217 or g.209156.CDS.4460